Pathway: MAPK signaling pathway - fly - Bactrocera dorsalis (oriental fruit fly)
KEGG pathway bdr04013
Organism: Bactrocera dorsalis (oriental fruit fly) (Eukaryotes > Animals > Insects > Diptera)
Projected from a reference pathway through KEGG orthologs, so not all of it need apply to this organism.
Class: Environmental Information Processing > Signal transduction

[Interactions and regulation (reference wiring, genes placed by orthology)]
* aos inhibits 105232323 [SPI].
* 105232323 [SPI] activates Egfr.
* Egfr activates Shc and dos.
* Shc activates Sos.
* Sos activates Ras85D.
* Ras85D activates 105230355 [BRAF].
* 105230355 [BRAF] binds 14-3-3zeta.
* 105230355 [BRAF] phosphorylates Dsor1.
* Dsor1 phosphorylates rl.
* rl inhibits gro and aop by phosphorylation.
* rl phosphorylates pnt.
* pnt induces expression of 105225371 [PHYL].
* 105225371 [PHYL] binds 105233714 [SIAH1] and ttk.
* 105233714 [SIAH1] activates eff.
* eff inhibits ttk by ubiquitination.
* gro represses expression of tll and hkb.
* aop represses expression of 105225371 [PHYL].
* kek1 inhibits Egfr.
* vap inhibits Ras85D.
* 105229087 [KRN] activates Egfr.
* boss inhibits sev.
* sev activates drk, dos and csw.
* drk activates dos and Sos.
* csw activates drk and dos.
* sty inhibits drk.
* sty activates RasGAP1.
* RasGAP1 inhibits Ras85D.
* mts dephosphorylates ksr and 105230355 [BRAF].
* ksr binds 14-3-3zeta.
* cnk activates 105230355 [BRAF].
* PTP-ER inhibits rl by dephosphorylation.
* msk activates rl.
* edl inhibits pnt and aop.
* emb inhibits aop.
* Src64B phosphorylates Dok.
* Dok activates Shark.
* Shark acts indirectly on msn.
* msn phosphorylates slpr and 105233323 [MAP3K7].
* msn binds Traf6.
* Traf6 binds 105233323 [MAP3K7].
* 105233323 [MAP3K7] phosphorylates Mkk4.
* Mkk4 phosphorylates bsk.
* bsk phosphorylates Jra.
* bsk inhibits aop by phosphorylation.
* aop represses expression of dpp, puc and hid.
* puc inhibits bsk by dephosphorylation.
* Jra binds kay/105232604 [FOSLN].
* Btk29A phosphorylates Dok.
* peb inhibits the complex of Jra + kay/105232604 [FOSLN].
* The complex of Jra + kay/105232604 [FOSLN] induces expression of dpp, puc and hid.
* raw inhibits the complex of Jra + kay/105232604 [FOSLN].
* egr activates wgn.
* wgn activates Traf6.
* Rac1 group (Rac1, Rac2, Mtl, RhoL) activates msn and slpr.
* Cka binds bsk, Jra and kay/105232604 [FOSLN].
* CYLD activates Traf6.
* Mekk1 phosphorylates lic.
* lic phosphorylates p38b/105227595 [P38].
* p38b/105227595 [P38] phosphorylates Atf-2 and Mef2.
* p38b/105227595 [P38] indirectly induces expression of bi.
* Atf-2 induces expression of Duox.
* Mef2 induces expression of Sod2.
* Ask1 phosphorylates lic.
* 105233323 [MAP3K7] phosphorylates lic.
* slpr phosphorylates lic.
* dpp activates tkv.
* tkv acts indirectly on p38b/105227595 [P38].

[Genes]
* tsl (105225731): torso-like protein [K12377]
* fs(1)M3 (105225684): uncharacterized protein LOC105225684 [K20227]
* fs(1)N (105223555): uncharacterized protein LOC105223555 isoform X1 [K20228]
* aos (105226487): protein giant-lens [K02104]
* 105232323: protein spitz [K20229]
* 105229087: protein spitz [K16691]
* Egfr (105222837): epidermal growth factor receptor isoform X1 [K04361; EC 2.7.10.1]
* kek1 (105233383): uncharacterized protein LOC105233383 [K20230]
* boss (105229502): protein bride of sevenless [K04623]
* sev (105230340): protein sevenless [K05088; EC 2.7.10.1]
* Shc (105228415): SHC-transforming protein 1 [K06279]
* drk (105225067): growth factor receptor-bound protein 2 [K04364]
* dos (105232880): protein daughter of sevenless isoform X1 [K20231]
* csw (105232048): tyrosine-protein phosphatase corkscrew isoform X1 [K07293; EC 3.1.3.48]
* Sos (105223728): protein son of sevenless [K03099]
* sty (105233688): protein sprouty [K17383]
* Ras85D (105229606): ras-like protein 1 [K07827]
* vap (105226156): ras GTPase-activating protein 1 isoform X1 [K04352]
* RasGAP1 (105225021): GTPase-activating protein [K12380]
* 105230355: raf homolog serine/threonine-protein kinase Raf [K04365; EC 2.7.11.1]
* 14-3-3zeta (105227282): 14-3-3 protein zeta isoform X1 [K16197]
* mts (105229280): serine/threonine-protein phosphatase PP2A [K04382; EC 3.1.3.16]
* cnk (105229411): uncharacterized protein LOC105229411 [K17536]
* ksr (105225979): kinase suppressor of Ras 2 [K18529; EC 2.7.11.1]
* Dsor1 (105224141): dual specificity mitogen-activated protein kinase kinase dSOR1 isoform X1 [K04368; EC 2.7.12.2]
* rl (105223761): mitogen-activated protein kinase ERK-A [K04371; EC 2.7.11.24]
* PTP-ER (105222841): uncharacterized protein LOC105222841 [K20220; EC 3.1.3.48]
* msk (105231362): importin-7 isoform X2 [K20223]
* tll (105233902): protein tailless [K08545]
* gro (105227097): protein groucho isoform X1 [K04497]
* hkb (105223139): transcription factor Sp2 isoform X1 [K12379]
* pnt (115066544): ETS-like protein pointed isoform X2 [K02678]
* aop (105228744): ets DNA-binding protein pokkuri [K03211]
* edl (105230647): uncharacterized protein LOC105230647 [K20232]
* emb (105225645): exportin-1 [K14290]
* ttk (105230877): protein tramtrack, alpha isoform isoform X1 [K09237]
* 105225371: protein phyllopod isoform X1 [K20233]
* 105233714: E3 ubiquitin-protein ligase sina [K04506; EC 2.3.2.27]
* eff (105234234): ubiquitin-conjugating enzyme E2-17 kDa [K06689; EC 2.3.2.23]
* egr (105230692): protein eiger [K16678]
* wgn (105225011): putative uncharacterized protein DDB_G0285119 [K16679]
* Dok (105228180): uncharacterized protein LOC105228180 [K20234]
* Src64B (105233513): tyrosine-protein kinase Src64B [K05704; EC 2.7.10.2]
* Btk29A (105229269): tyrosine-protein kinase Btk29A isoform X1 [K07364; EC 2.7.10.2]
* Shark (105227050): tyrosine-protein kinase Shark isoform X1 [K17512; EC 2.7.10.2]
* msn (105229085): serine/threonine-protein kinase mig-15 isoform X1 [K08840; EC 2.7.11.1]
* Rac1 (105231445): ras-related protein Rac1 [K04392]
* Rac2 (105231459): ras-related protein Rac1 [K04392]
* Mtl (105233741): ras-related C3 botulinum toxin substrate 1 [K04392]
* RhoL (105226058): ras-like GTP-binding protein RhoL [K04392]
* Traf6 (105232033): TNF receptor-associated factor 6 [K03175; EC 2.3.2.27]
* CYLD (105223760): ubiquitin carboxyl-terminal hydrolase CYLD isoform X1 [K08601; EC 3.4.19.12]
* slpr (105230394): uncharacterized protein LOC105230394 isoform X3 [K04417; EC 2.7.11.25]
* 105233323: mitogen-activated protein kinase kinase kinase 7 [K04427; EC 2.7.11.25]
* Mkk4 (105222491): dual specificity mitogen-activated protein kinase kinase 4 [K04430; EC 2.7.12.2]
* bsk (105229652): stress-activated protein kinase JNK [K04440; EC 2.7.11.24]
* Cka (105223079): striatin-3 isoform X2 [K17608]
* Jra (105226243): transcription factor Jra [K04448]
* 105232604: transcription factor kayak [K09031]
* kay (125779946): transcription factor kayak [K09031]
* peb (105229783): uncharacterized protein LOC105229783 [K20210]
* raw (105229639): uncharacterized protein LOC105229639 isoform X1 [K20235]
* dpp (105225122): protein decapentaplegic [K04662]
* puc (105233931): dual specificity protein phosphatase 15 isoform X1 [K20216; EC 3.1.3.16, 3.1.3.48]
* hid (125778591): cell death protein hid isoform X1 [K20016]
* tkv (105228764): bone morphogenetic protein receptor type-1B isoform X3 [K13578; EC 2.7.11.30]
* Mekk1 (105222090): mitogen-activated protein kinase kinase kinase 4 isoform X1 [K04428; EC 2.7.11.25]
* Ask1 (105230906): mitogen-activated protein kinase kinase kinase 15 [K04426; EC 2.7.11.25]
* lic (105226954): dual specificity mitogen-activated protein kinase kinase 6 [K04432; EC 2.7.12.2]
* p38b (105233339): mitogen-activated protein kinase p38b [K04441; EC 2.7.11.24]
* 105227595: mitogen-activated protein kinase p38a [K04441; EC 2.7.11.24]
* Atf-2 (105229948): cyclic AMP-dependent transcription factor ATF-2 [K04450]
* Duox (105225675): dual oxidase [K13411; EC 1.6.3.1, 1.11.1.-]
* bi (105232240): optomotor-blind protein isoform X1 [K10176]
* Mef2 (105228884): myocyte-specific enhancer factor 2 isoform X1 [K09260]
* Sod2 (105226677): superoxide dismutase [Mn], mitochondrial [K04564; EC 1.15.1.1]
